Organism: Candidatus Tachikawaea gelatinosa UwTKB, genome GCF_000828815.1 (Gammaproteobacteria); 6 of 9 orthologous groups of one pathway present.

- NIF3, GTP cyclohydrolase II (COG0327; EC 3.5.4.16): TGUWTKB_RS01760 (WP_041062985.1, 249 aa)
- FolB, Dihydroneopterin aldolase (COG1539; EC 4.1.2.25): TGUWTKB_RS02035 (WP_041063077.1, 112 aa)
- FolK, 7,8-dihydro-6-hydroxymethylpterin-pyrophosphokinase (COG0801; EC 2.7.6.3): TGUWTKB_RS01980 (WP_041063057.1, 160 aa)
- FolP, Dihydropteroate synthase (COG0294; EC 2.5.1.15): TGUWTKB_RS03180 (WP_041063448.1, 279 aa)
- FolC, Folylpolyglutamate synthase/Dihydrofolate synthase (COG0285; EC 6.3.2.12;EC 6.3.2.17): TGUWTKB_RS01030 (WP_041062672.1, 421 aa)
- FolA, Dihydrofolate reductase (COG0262; EC 1.5.1.3): TGUWTKB_RS02825 (WP_041063357.1, 159 aa)
Not found in this genome: FolE (COG0302), FolE2 (COG1469), PhoA (COG1785)

Pathway or system: Folate biosynthesis.
